Glycine biosynthesis in Halopseudomonas laoshanensis

Class: Amino-acid biosynthesis. Proteins placed by automatic annotation (unreviewed entries).

Sub-pathway: glycine from L-serine
Step 1 of 1: glycine hydroxymethyltransferase (EC 2.1.2.1). Genes: glyA (DT594_08510, A0A7V7KX44)
  (6R)-5,10-methylene-5,6,7,8-tetrahydrofolate + glycine + H2O = (6S)-5,6,7,8-tetrahydrofolate + L-serine [RHEA:15481]
